Na+-translocating Fd:NADH oxidoreductase in Dehalobacterium formicoaceticum DMC

Genome GCF_002224645.1 (Clostridia); 1 of 6 orthologous groups present.

- RnfC, Na+-translocating ferredoxin:NAD+ oxidoreductase  RNF, RnfC subunit (COG4656; EC 7.2.1.2): CEQ75_RS00095 (WP_089612438.1, 446 aa), CEQ75_RS02515 (WP_089608943.1, 1172 aa), CEQ75_RS08380 (WP_089609931.1, 285 aa)
Not found in this genome: RnfA (COG4657), RnfB (COG2878), RnfD (COG4658), RnfE (COG4660), RnfG (COG4659)
